Cysteine and methionine metabolism - Pseudomonas fluorescens SBW25
KEGG pathway pfs00270
Organism: Pseudomonas fluorescens SBW25 (Prokaryotes > Bacteria > other Gammaproteobacteria > Pseudomonas)
The steps and any description are KEGG's general ones. This genome's genes are matched to them by orthology.
Class: Metabolism > Amino acid metabolism

Cysteine and methionine are sulfur-containing amino acids. Cysteine is synthesized from serine through different pathways in different organism groups. In bacteria and plants, cysteine is converted from serine (via acetylserine) by transfer of hydrogen sulfide. In animals, methionine-derived homocysteine is used as sulfur source and its condensation product with serine (cystathionine) is converted to cysteine. Cysteine is metabolized to pyruvate in multiple routes. Methionine is an essential amino acid, which animals cannot synthesize. In bacteria and plants, methionine is synthesized from aspartate. S-Adenosylmethionine (SAM), synthesized from methionine and ATP, is a methyl group donor in many important transfer reactions including DNA methylation for regulation of gene expression. SAM may also be used to regenerate methionine in the methionine salvage pathway.

Methionine biosynthesis, aspartate => homoserine => methionine (module M00017, complete in this genome):
1) L-Aspartate => 4-Phospho-L-aspartate. ATP + L-Aspartate <=> ADP + 4-Phospho-L-aspartate (R00480, EC 2.7.2.4). Catalysed by aspartate kinase: PFLU_4747.
2) 4-Phospho-L-aspartate => L-Aspartate 4-semialdehyde. L-Aspartate 4-semialdehyde + Orthophosphate + NADP+ <=> 4-Phospho-L-aspartate + NADPH + H+ (R02291, EC 1.2.1.11). Catalysed by aspartate-semialdehyde dehydrogenase: PFLU_4192.
3) L-Aspartate 4-semialdehyde <=> L-Homoserine. L-Homoserine + NAD+ <=> L-Aspartate 4-semialdehyde + NADH + H+ (R01773, EC 1.1.1.3). Catalysed by homoserine dehydrogenase: PFLU_2011, PFLU_5006. Alternatively: L-Homoserine + NADP+ <=> L-Aspartate 4-semialdehyde + NADPH + H+ (R01775, EC 1.1.1.3). Catalysed by homoserine dehydrogenase: PFLU_2011, PFLU_5006.
4) L-Homoserine <=> O-Succinyl-L-homoserine. Succinyl-CoA + L-Homoserine <=> CoA + O-Succinyl-L-homoserine (R01777, EC 2.3.1.46). Catalysed by homoserine O-acetyltransferase/O-succinyltransferase: PFLU_5766.
5) O-Succinyl-L-homoserine => L-Cystathionine. O-Succinyl-L-homoserine + L-Cysteine <=> L-Cystathionine + Succinate (R03260, EC 2.5.1.48). Catalysed by cystathionine gamma-synthase: PFLU_3407.
6) From the product of step 3: L-Homoserine => O-Phospho-L-homoserine. Reaction R01771. No gene is listed for this step.
7) O-Phospho-L-homoserine => L-Cystathionine. Reaction R13363. No gene is listed for this step.
8) L-Cystathionine => L-Homocysteine. L-Cystathionine + H2O <=> L-Homocysteine + Ammonia + Pyruvate (R01286, EC 4.4.1.13). Catalysed by cysteine-S-conjugate beta-lyase: PFLU_2239; cysteine-S-conjugate beta-lyase: PFLU_2793.
9) L-Homocysteine => L-Methionine. 5-Methyltetrahydrofolate + L-Homocysteine <=> Tetrahydrofolate + L-Methionine (R00946, EC 2.1.1.13). Catalysed by 5-methyltetrahydrofolate--homocysteine methyltransferase: PFLU_2662. Alternatively: 5-Methyltetrahydropteroyltri-L-glutamate + L-Homocysteine <=> Tetrahydropteroyltri-L-glutamate + L-Methionine (R04405, EC 2.1.1.14). Catalysed by 5-methyltetrahydropteroyltriglutamate--homocysteine methyltransferase: PFLU_3570.

Methionine degradation (module M00035, complete in this genome):
1) L-Methionine => S-Adenosyl-L-methionine. Orthophosphate + Diphosphate + S-Adenosyl-L-methionine <=> ATP + L-Methionine + H2O (R00177, EC 2.5.1.6). Catalysed by S-adenosylmethionine synthetase: metK (PFLU_5709).
2) S-Adenosyl-L-methionine => S-Adenosyl-L-homocysteine. S-Adenosyl-L-methionine + DNA cytosine <=> S-Adenosyl-L-homocysteine + 5-Methylcytosine in DNA (R04858, EC 2.1.1.37). Catalysed by DNA (cytosine-5)-methyltransferase 1: PFLU_2829.
3) S-Adenosyl-L-homocysteine => L-Homocysteine. S-Adenosyl-L-homocysteine + H2O <=> Adenosine + L-Homocysteine (R00192, EC 3.13.2.1). Catalysed by adenosylhomocysteinase: sahA (PFLU_5720).
4) L-Serine + L-Homocysteine => L-Cystathionine. L-Serine + L-Homocysteine <=> L-Cystathionine + H2O (R01290, EC 4.2.1.22). Catalysed by cystathionine beta-synthase: PFLU_3406.

Cysteine biosynthesis, serine => cysteine (module M00021, complete in this genome):
1) L-Serine <=> O-Acetyl-L-serine. L-Serine + Acetyl-CoA <=> O-Acetyl-L-serine + CoA (R00586, EC 2.3.1.30). Catalysed by serine O-acetyltransferase: srpH (PFLU_0248), PFLU_4626, PFLU_5070.
2) O-Acetyl-L-serine + Hydrogen sulfide => L-Cysteine. O-Acetyl-L-serine + Hydrogen sulfide <=> L-Cysteine + Acetate (R00897, EC 2.5.1.47). Catalysed by cysteine synthase: PFLU_1333, cysK (PFLU_1540), PFLU_4625.

Further reactions:
- 5'-Methylthioadenosine => S-Methyl-5-thio-D-ribose 1-phosphate. 5'-Methylthioadenosine + Orthophosphate <=> Adenine + S-Methyl-5-thio-D-ribose 1-phosphate (R01402, EC 2.4.2.28). Catalysed by purine-nucleoside/S-methyl-5'-thioadenosine phosphorylase / adenosine deaminase: PFLU_0781, PFLU_3394.
- S-Methyl-5-thio-D-ribose 1-phosphate <=> S-Methyl-5-thio-D-ribulose 1-phosphate (R04420, EC 5.3.1.23). Catalysed by methylthioribose-1-phosphate isomerase: PFLU_1641.
- 2-Hydroxy-3-keto-5-methylthiopentenyl-1-phosphate => 1,2-Dihydroxy-5-(methylthio)pent-1-en-3-one. 2-Hydroxy-3-keto-5-methylthiopentenyl-1-phosphate + H2O <=> 1,2-Dihydroxy-5-(methylthio)pent-1-en-3-one + Orthophosphate (R07394, EC 3.1.3.87). Catalysed by 2-hydroxy-3-keto-5-methylthiopentenyl-1-phosphate phosphatase: PFLU_1127.
- 1,2-Dihydroxy-5-(methylthio)pent-1-en-3-one => 4-Methylthio-2-oxobutanoic acid. 1,2-Dihydroxy-5-(methylthio)pent-1-en-3-one + Oxygen <=> 4-Methylthio-2-oxobutanoic acid + Formate (R07364, EC 1.13.11.54). Catalysed by 1,2-dihydroxy-3-keto-5-methylthiopentene dioxygenase: PFLU_4336.
- 4-Methylthio-2-oxobutanoic acid => L-Methionine. 4-Methylthio-2-oxobutanoic acid + L-Glutamate <=> L-Methionine + 2-Oxoglutarate (R07396, EC 2.6.1.57). Catalysed by aromatic-amino-acid transaminase: PFLU_4209.
- L-Cystathionine <=> L-Cysteine. L-Cystathionine + H2O <=> L-Cysteine + Ammonia + 2-Oxobutanoate (R01001, EC 4.4.1.1). Catalysed by cystathionine gamma-lyase: PFLU_3407.
- L-Methionine => Methanethiol. L-Methionine + H2O <=> Methanethiol + Ammonia + 2-Oxobutanoate (R00654, EC 4.4.1.11). Catalysed by methionine-gamma-lyase: PFLU_2558.
- Methanethiol => L-Methionine. O-Acetyl-L-homoserine + Methanethiol <=> L-Methionine + Acetate (R00651, EC 2.5.1.49). Catalysed by O-acetylhomoserine (thiol)-lyase: PFLU_0455.
- 5'-Methylthioadenosine => 5'-S-Methyl-5'-thioinosine. 5'-Methylthioadenosine + H2O <=> 5'-S-Methyl-5'-thioinosine + Ammonia (R09660, EC 3.5.4.31). Catalysed by 5-methylthioadenosine/S-adenosylhomocysteine deaminase: PFLU_1640.
- 1,2-Dihydroxy-5-(methylthio)pent-1-en-3-one => 3-(Methylthio)propanoate. 1,2-Dihydroxy-5-(methylthio)pent-1-en-3-one + Oxygen <=> 3-(Methylthio)propanoate + Formate + CO (R07363, EC 1.13.11.53). Catalysed by 1,2-dihydroxy-3-keto-5-methylthiopentene dioxygenase: PFLU_4336.
- S-Inosyl-L-homocysteine => S-Adenosyl-L-homocysteine. S-Adenosyl-L-homocysteine + H2O <=> S-Inosyl-L-homocysteine + Ammonia (R00193, EC 3.5.4.28). Catalysed by 5-methylthioadenosine/S-adenosylhomocysteine deaminase: PFLU_1640.
- L-Homoserine => O-Acetyl-L-homoserine. Acetyl-CoA + L-Homoserine <=> CoA + O-Acetyl-L-homoserine (R01776, EC 2.3.1.31). Catalysed by homoserine O-acetyltransferase/O-succinyltransferase: PFLU_5766.
- O-Acetyl-L-homoserine => L-Homocysteine. O-Acetyl-L-homoserine + Hydrogen sulfide <=> L-Homocysteine + Acetate (R01287, EC 2.5.1.49). Catalysed by O-acetylhomoserine (thiol)-lyase: PFLU_0455.
- O-Acetyl-L-homoserine => L-Homocysteine. O-Acetyl-L-homoserine + Thiosulfate + Thioredoxin + H+ <=> L-Homocysteine + Sulfite + Thioredoxin disulfide + Acetate (R02026). Catalysed by cystathionine gamma-synthase: PFLU_3407; O-acetylhomoserine (thiol)-lyase: PFLU_0455.
- O-Acetyl-L-homoserine => L-Cystathionine. O-Acetyl-L-homoserine + L-Cysteine <=> L-Cystathionine + Acetate (R03217, EC 2.5.1.48). Catalysed by cystathionine gamma-synthase: PFLU_3407.
- O-Succinyl-L-homoserine => 2-Oxobutanoate. O-Succinyl-L-homoserine + H2O <=> 2-Oxobutanoate + Succinate + Ammonia (R00999, EC 2.5.1.48). Catalysed by cystathionine gamma-synthase: PFLU_3407.
- 2-Oxobutanoate <=> (S)-2-Aminobutanoate. (S)-2-Aminobutanoate + 2-Oxoglutarate <=> 2-Oxobutanoate + L-Glutamate (R10991, EC 2.6.1.42). Catalysed by branched-chain amino acid aminotransferase: PFLU_3968.
- (S)-2-Aminobutanoate => gamma-L-Glutamyl-L-2-aminobutyrate. ATP + L-Glutamate + (S)-2-Aminobutanoate <=> ADP + Orthophosphate + gamma-L-Glutamyl-L-2-aminobutyrate (R10993, EC 6.3.2.2). Catalysed by glutamate---cysteine ligase: gshA (PFLU_0256).
- gamma-L-Glutamyl-L-2-aminobutyrate => Ophthalmate. ATP + gamma-L-Glutamyl-L-2-aminobutyrate + Glycine <=> ADP + Orthophosphate + Ophthalmate (R10994, EC 6.3.2.3). Catalysed by glutathione synthase: gshB (PFLU_5753).
- O-Succinyl-L-homoserine => L-Homocysteine. O-Succinyl-L-homoserine + Hydrogen sulfide <=> L-Homocysteine + Succinate (R01288, EC 2.5.1.48, 2.5.1.-). Catalysed by cystathionine gamma-synthase: PFLU_3407; O-succinylhomoserine sulfhydrylase: PFLU_4182.
- L-Cysteine <=> Pyruvate. L-Cysteine + H2O <=> Hydrogen sulfide + Pyruvate + Ammonia (R00782, EC 4.4.1.1, 4.4.1.13). Catalysed by cystathionine gamma-lyase: PFLU_3407; cysteine-S-conjugate beta-lyase: PFLU_2239; cysteine-S-conjugate beta-lyase: PFLU_2793.
- 3-Sulfino-L-alanine => 3-Sulfinylpyruvate. 3-Sulfino-L-alanine + 2-Oxoglutarate <=> 3-Sulfinylpyruvate + L-Glutamate (R02619, EC 2.6.1.1). Catalysed by aspartate aminotransferase: PFLU_2233, PFLU_3176, PFLU_4027, PFLU_4293; aspartate aminotransferase: PFLU_4460.
- Mercaptopyruvate => Pyruvate. Mercaptopyruvate + Thioredoxin <=> Hydrogen sulfide + Pyruvate + Thioredoxin disulfide (R03105, EC 2.8.1.2). Catalysed by thiosulfate/3-mercaptopyruvate sulfurtransferase: rhdA (PFLU_0506), PFLU_5786.
- L-Cysteine <=> Mercaptopyruvate. L-Cysteine + 2-Oxoglutarate <=> Mercaptopyruvate + Glutamate (R00896, EC 2.6.1.1). Catalysed by aspartate aminotransferase: PFLU_2233, PFLU_3176, PFLU_4027, PFLU_4293; aspartate aminotransferase: PFLU_4460.
- L-Cysteate <=> 3-Sulfopyruvate. L-Cysteate + 2-Oxoglutarate <=> 3-Sulfopyruvate + L-Glutamate (R02433, EC 2.6.1.1). Catalysed by aspartate aminotransferase: PFLU_2233, PFLU_3176, PFLU_4027, PFLU_4293; aspartate aminotransferase: PFLU_4460.
- L-Cysteine <=> D-Cysteine (R00903, EC 5.1.1.10). Catalysed by amino-acid racemase: PFLU_3010.
- D-Cysteine => Pyruvate. D-Cysteine + H2O <=> Hydrogen sulfide + Ammonia + Pyruvate (R01874, EC 4.4.1.15). Catalysed by D-cysteine desulfhydrase: dcyD (PFLU_0247).
- L-Cystine => Thiocysteine. L-Cystine + H2O <=> Pyruvate + Ammonia + Thiocysteine (R02408, EC 4.4.1.1, 4.4.1.13). Catalysed by cystathionine gamma-lyase: PFLU_3407; cysteine-S-conjugate beta-lyase: PFLU_2239; cysteine-S-conjugate beta-lyase: PFLU_2793.
- L-Serine => Dehydroalanine. L-Serine <=> Dehydroalanine + H2O (R00590, EC 4.3.1.17). Catalysed by L-serine dehydratase: sdaA (PFLU_1035), PFLU_4898, sdaA (PFLU_5679).
- O-Phospho-L-serine <=> 3-Phosphonooxypyruvate. O-Phospho-L-serine + 2-Oxoglutarate <=> 3-Phosphonooxypyruvate + L-Glutamate (R04173, EC 2.6.1.52). Catalysed by phosphoserine aminotransferase: serC (PFLU_1644).
- 3-Phosphonooxypyruvate <=> 3-Phospho-D-glycerate. 3-Phospho-D-glycerate + NAD+ <=> 3-Phosphonooxypyruvate + NADH + H+ (R01513, EC 1.1.1.95). Catalysed by D-3-phosphoglycerate dehydrogenase / 2-oxoglutarate reductase: PFLU_2307, serA (PFLU_5829).
- O-Phospho-L-serine => L-Cysteine. O-Phospho-L-serine + Hydrogen sulfide <=> L-Cysteine + Orthophosphate (R07274, EC 2.5.1.47). Catalysed by cysteine synthase: PFLU_1333, cysK, PFLU_4625.
- O-Acetyl-L-serine => S-Sulfo-L-cysteine. O-Acetyl-L-serine + Thiosulfate <=> S-Sulfo-L-cysteine + Acetate (R03132, EC 2.5.1.144). Catalysed by S-sulfo-L-cysteine synthase (O-acetyl-L-serine-dependent): PFLU_4507.
- L-Methionine S-oxide => L-Methionine. L-Methionine + Thioredoxin disulfide + H2O <=> L-Methionine S-oxide + Thioredoxin (R02025, EC 1.8.4.14). Catalysed by L-methionine (R)-S-oxide reductase: PFLU_1738.

Compounds on the reference map, across all species:
S-Adenosyl-L-methionine; S-Adenosyl-L-homocysteine; Pyruvate; L-Alanine; L-Aspartate; Glutathione; Sulfate; L-Serine; L-Methionine; Sulfite; L-Cysteine; 2-Oxobutanoate; L-Homocysteine; 5'-Methylthioadenosine; 3-Phospho-D-glycerate; L-Homoserine; Hydrogen sulfide; Methanethiol; L-Aspartate 4-semialdehyde; L-Cystine; L-Cysteate; 3-Sulfino-L-alanine; D-Cysteine; Mercaptopyruvate; O-Acetyl-L-serine; O-Phospho-L-serine; O-Acetyl-L-homoserine; O-Phospho-L-homoserine; O-Succinyl-L-homoserine; S-Adenosylmethioninamine; 4-Methylthio-2-oxobutanoic acid; 1-Aminocyclopropane-1-carboxylate; L-Homocystine; Thiocysteine; Dehydroalanine; L-Cystathionine; (S)-2-Aminobutanoate; L-Methionine S-oxide; 4-Phospho-L-aspartate; 5-Methylthio-D-ribose; N-Formylmethionine; 3-Phosphonooxypyruvate; S-Inosyl-L-homocysteine; S-Ribosyl-L-homocysteine; S-Methyl-5-thio-D-ribose 1-phosphate; S-Methyl-5-thio-D-ribulose 1-phosphate; Nicotianamine; Aminoacyl-L-methionine; S-Glutathionyl-L-cysteine; 3-Sulfinylpyruvate; 3-Sulfopyruvate; 3-Mercaptolactate; S-Sulfo-L-cysteine; Ethylene; 3-(Methylthio)propanoate; Sulfur dioxide; 1-Deoxy-D-xylulose 5-phosphate; HSO3-; (S)-3-Sulfolactate; (2R)-3-Sulfolactate; 1,2-Dihydroxy-5-(methylthio)pent-1-en-3-one; 2,3-Diketo-5-methylthiopentyl-1-phosphate; 2-Hydroxy-3-keto-5-methylthiopentenyl-1-phosphate; N-Acyl-L-homoserine lactone; 5'-S-Methyl-5'-thioinosine; gamma-L-Glutamyl-L-2-aminobutyrate; Ophthalmate; S-Methyl-1-thio-D-xylulose 5-phosphate

Modules complete in this genome:
- Cysteine biosynthesis, serine => cysteine (M00021)
- Methionine degradation (M00035)
- Cysteine biosynthesis, homocysteine + serine => cysteine (M00338)
- Methionine biosynthesis, aspartate => homoserine => methionine (M00017)

Related pathways:
- Glycolysis / Gluconeogenesis; Alanine, aspartate and glutamate metabolism; Glycine, serine and threonine metabolism; Valine, leucine and isoleucine biosynthesis; Taurine and hypotaurine metabolism; Glutathione metabolism; Pyruvate metabolism; Propanoate metabolism; Pantothenate and CoA biosynthesis; Terpenoid backbone biosynthesis; Sulfur metabolism
